EMBL GEMs Cobetia crustatorum JO1: Lipids
Organism: Cobetia crustatorum JO1
5 reactions and 1 gene.
The model file names no subsystems; reactions are grouped by the subsystem or pathway that their identifiers have in BiGG, VMH, KEGG or MetaCyc, so a group may be only a fragment of its pathway.

- Acetyl-CoA + Decanoyl CoA <-> 3-Oxododecanoyl-CoA + CoA in the cytosol. Acetyl CoA C acyltransferase  decanoyl CoA (EC 2.3.1.16), no gene assigned.
- Acetyl-CoA + Dodecanoyl CoA n C120CoA <-> 3-Oxotetradecanoyl-CoA + CoA in the cytosol. Acetyl CoA C acyltransferase  dodecanoyl CoA, no gene assigned.
- O2 + 2 2-Methylbutanoyl-CoA -> 2 H2O + 2 Trans-2-Methylbut-2-enoyl-CoA in the cytosol. Acyl CoA dehydrogenase  2 methylbutnoyl CoA (EC 1.3.99.2), encoded by WP_024951887.1.
- NAD+ + Decanoyl CoA <-> Trans-Dec-2-enoyl-CoA + H+ + NADH in the cytosol. Acyl CoA dehydrogenase  decanoyl CoA (EC 1.1.1, 1.3.99.3), encoded by WP_024951887.1.
- NAD+ + Dodecanoyl CoA n C120CoA <-> H+ + NADH + Trans Dodec 2 enoyl CoA in the cytosol. Acyl CoA dehydrogenase  dodecanoyl CoA, encoded by WP_024951887.1.